A KEGG organism pathway
Organism: Aureibacter tunicatorum (Prokaryotes > Bacteria > Bacteroidota > Aureibacter)
Projected from a reference pathway through KEGG orthologs, so not all of it need apply to this organism.

[Interactions and regulation (reference wiring, genes placed by orthology)]
Molybdate is linked to the complex of modC + AUTU_28900 [modB] + modA (relation type not given).
Lipoprotein is linked to the complex of lolD + AUTU_01590 [lolC_E_F]/AUTU_11720 [lolC_E_F] (relation type not given).
Lipopolysaccharide is linked to the complex of lptB + AUTU_35680 [lptG] + AUTU_10460 [lptF] (relation type not given).
Heme is linked to the complex of AUTU_34550 [ccmB] + AUTU_34560 [ccmC] (relation type not given).
L-Valine/L-Leucine/L-Isoleucine is linked to AUTU_35970 [livK] (relation type not given).
Phospholipid is linked to the complex of AUTU_25490 [mlaF] + AUTU_25480 [mlaE] + AUTU_08430 [mlaD] (relation type not given).
Zinc cation/Manganese/Fe2+ is linked to the complex of AUTU_26460 [troB] + AUTU_26480 [troD] + AUTU_26470 [troC] + AUTU_26450 [troA] (relation type not given).

[Genes]
modA (AUTU_09320): molybdate ABC transporter substrate-binding protein [K02020]
AUTU_28900: molybdenum ABC transporter permease subunit [K02018]
modC (AUTU_28890): GTPase [K02017; EC 7.3.2.5]
AUTU_08430: organic solvent ABC transporter substrate-binding protein [K02067]
AUTU_25480: ABC transporter permease [K02066]
AUTU_25490: phosphonate ABC transporter ATP-binding protein [K02065]
AUTU_35970: hypothetical protein [K01999]
AUTU_26450: manganese transporter [K11707]
AUTU_26470: zinc ABC transporter permease [K11708]
AUTU_26480: zinc ABC transporter permease [K11709]
AUTU_26460: manganese ABC transporter ATP-binding protein [K11710; EC 7.2.2.5]
AUTU_01590: membrane protein [K09808]
AUTU_11720: ABC transporter permease [K09808]
lolD (AUTU_22620): lipoprotein-releasing system ATP-binding protein LolD [K09810; EC 7.6.2.-]
AUTU_34560: heme exporter protein C [K02195]
AUTU_34550: hypothetical protein [K02194]
AUTU_10460: hypothetical protein [K07091]
AUTU_35680: membrane protein [K11720]
lptB (AUTU_01440): ABC transporter ATP-binding protein [K06861; EC 7.5.2.5]
AUTU_18130: hypothetical protein [K09811]
AUTU_32490: phosphonate ABC transporter ATP-binding protein [K09812]
AUTU_17590: ABC transporter ATP-binding protein [K11085; EC 7.5.2.6]
AUTU_29260: ABC transporter [K18889]
AUTU_09030: xenobiotic ABC transporter ATP-binding protein [K18890]
AUTU_50390: bacteriocin cleavage/export ABC transporter [K20344]

The pathway described above: ABC transporters - Aureibacter tunicatorum
KEGG pathway atk02010
Class: Environmental Information Processing > Membrane transport
